L-lysine degradation via saccharopine pathway in Flavobacterium fryxellicola

Class: Amino-acid degradation. Proteins placed by automatic annotation (unreviewed entries).

Sub-pathway: glutaryl-CoA from L-lysine
Step 6 of 6: dihydrolipoyllysine-residue succinyltransferase (EC 2.3.1.61). Genes: FBFR_08095 (A0A167XS23)
  N(6)-[(R)-dihydrolipoyl]-L-lysyl-[protein] + succinyl-CoA = N(6)-[(R)-S(8)-succinyldihydrolipoyl]-L-lysyl-[protein] + CoA [RHEA:15213]
